Purine synthesis in Pseudomonas mendocina EGD AQ5
Subsystem of AGORA2 Pseudomonas mendocina EGD AQ5, a genome-scale metabolic model of Pseudomonas mendocina EGD AQ5, version 2.01. It holds 12 reactions and 11 genes.
Reactions are grouped by the subsystem they have in other AGORA2 strains.

- N6-(1,2-Dicarboxyethyl)-AMP ⇌ AMP + Fumarate in the cytoplasm. adenylsuccinate lyase (EC 4.3.2.2), encoded by O203_RS38150. Rhea 16856; KEGG R01083; MetaNetX MNXR95493.
- (S)-2-[5-Amino-1-(5-phospho-D-ribosyl)imidazole-4-carboxamido]succinate ⇌ 5-Amino-1-(5-Phospho-D-ribosyl)imidazole-4-carboxamide + Fumarate in the cytoplasm. adenylosuccinate lyase (EC 4.3.2.2), encoded by O203_RS38150. MetaNetX MNXR95494.
- 10-Formyltetrahydrofolate + 5-Amino-1-(5-Phospho-D-ribosyl)imidazole-4-carboxamide ⇌ 5-Formamido-1-(5-phospho-D-ribosyl)imidazole-4-carboxamide + 5,6,7,8-Tetrahydrofolate in the cytoplasm. Phosphoribosylaminoimidazolecarboxamide Formyltransferase (EC 2.1.2.3), encoded by O203_RS29315 and O203_RS29315. Rhea 22195; KEGG R04560; MetaNetX MNXR95639.
- Water + IMP ⇌ 5-Formamido-1-(5-phospho-D-ribosyl)imidazole-4-carboxamide in the cytoplasm. IMP Cyclohydrolase (EC 2.1.2.3, 3.5.4.10), encoded by O203_RS29315 and O203_RS29315. Rhea 18448; KEGG R01127; MetaNetX MNXR100783.
- L-glutamine + Water + 5-Phospho-alpha-D-ribose 1-diphosphate → L-glutamate + Diphosphate + 5-Phospho-beta-D-ribosylamine in the cytoplasm. Glutamine Phosphoribosyldiphosphate Amidotransferase (EC 2.4.2.14), encoded by O203_RS43145. Rhea 14908; KEGG R01072; MetaNetX MNXR100287.
- ATP + Glycine + 5-Phospho-beta-D-ribosylamine → ADP + N1-(5-Phospho-D-ribosyl)glycinamide + proton + hydrogenphosphate in the cytoplasm. phosphoribosylglycinamide synthetase (EC 6.3.4.13), encoded by O203_RS29310. MetaNetX MNXR69784.
- 10-Formyltetrahydrofolate + N1-(5-Phospho-D-ribosyl)glycinamide → N2-Formyl-N1-(5-phospho-D-ribosyl)glycinamide + proton + 5,6,7,8-Tetrahydrofolate in the cytoplasm. phosphoribosylglycinamide formyltransferase, irreversible (EC 2.1.2.2), encoded by O203_RS42110. MetaNetX MNXR2551.
- ATP + N2-Formyl-N1-(5-phospho-D-ribosyl)glycinamide + L-glutamine + Water → ADP + 2-(Formamido)-N1-(5-phospho-D-ribosyl)acetamidine + L-glutamate + proton + hydrogenphosphate in the cytoplasm. Phosphoribosylformylglycinamidine Synthase (EC 6.3.5.3), encoded by unknown gene and O203_RS35335 and O203_RS35335. MetaNetX MNXR103165.
- ATP + 2-(Formamido)-N1-(5-phospho-D-ribosyl)acetamidine → ADP + 5-amino-1-(5-phospho-D-ribosyl)imidazole + 2 proton + hydrogenphosphate in the cytoplasm. phosphoribosylaminoimidazole synthase (EC 6.3.3.1), encoded by O203_RS42105. MetaNetX MNXR103157.
- 5-amino-1-(5-phospho-D-ribosyl)imidazole + ATP + Bicarbonate → 5-amino-1-(5-phospho-D-ribosyl)imidazole-4-carboxylate + ADP + proton + hydrogenphosphate in the cytoplasm. Phosphoribosylaminoimidazole carboxylase (EC 4.1.1.21), encoded by O203_RS26160 and O203_RS26165. MetaNetX MNXR79878.
- 5-amino-1-(5-phospho-D-ribosyl)imidazole-4-carboxylate + L-aspartate + ATP → (S)-2-[5-Amino-1-(5-phospho-D-ribosyl)imidazole-4-carboxamido]succinate + ADP + proton + hydrogenphosphate in the cytoplasm. phosphoribosylaminoimidazolesuccinocarboxamide synthase (EC 6.3.2.6), encoded by O203_RS41655. MetaNetX MNXR103158.
- ATP + Formate + N1-(5-Phospho-D-ribosyl)glycinamide → ADP + N2-Formyl-N1-(5-phospho-D-ribosyl)glycinamide + proton + hydrogenphosphate in the cytoplasm. GAR transformylase-T (EC 2.1.2.-), encoded by O203_RS35530. MetaNetX MNXR2552.

Genes: O203_RS38150, O203_RS29315, O203_RS26160, O203_RS26165, O203_RS42110, O203_RS35530, O203_RS43145, O203_RS29310, O203_RS42105, O203_RS41655, O203_RS35335